Pathway: Pinene, camphor and geraniol degradation - Gulosibacter sediminis
KEGG pathway gsd00907
Organism: Gulosibacter sediminis (Prokaryotes > Bacteria > Actinomycetota > Gulosibacter)
Derived from the reference map by orthology, which does not show that the pathway is active here.
Class: Metabolism > Metabolism of terpenoids and polyketides

Reactions
3-Hydroxy-3-(4-methylpent-3-en-1-yl)glutaryl-CoA => 7-Methyl-3-oxo-6-octenoyl-CoA. 3-Hydroxy-3-(4-methylpent-3-en-1-yl)glutaryl-CoA <=> 7-Methyl-3-oxo-6-octenoyl-CoA + Acetate (R08090, EC 4.1.3.4). Catalysed by hydroxymethylglutaryl-CoA lyase: M3M28_08485.
7-Methyl-3-oxo-6-octenoyl-CoA => 5-Methylhex-4-enoyl-CoA. 7-Methyl-3-oxo-6-octenoyl-CoA + CoA <=> 5-Methylhex-4-enoyl-CoA + Acetyl-CoA (R08091, EC 2.3.1.16). Catalysed by acetyl-CoA acyltransferase: M3M28_07065, M3M28_03875.
(2E)-5-Methylhexa-2,4-dienoyl-CoA => 3-Hydroxy-5-methylhex-4-enoyl-CoA. (2E)-5-Methylhexa-2,4-dienoyl-CoA + H2O <=> 3-Hydroxy-5-methylhex-4-enoyl-CoA (R08093, EC 4.2.1.17). Catalysed by enoyl-CoA hydratase: M3M28_03890.
5-Methyl-3-oxo-4-hexenoyl-CoA => 3-Methylcrotonyl-CoA. 5-Methyl-3-oxo-4-hexenoyl-CoA + CoA <=> 3-Methylcrotonyl-CoA + Acetyl-CoA (R08095, EC 2.3.1.16). Catalysed by acetyl-CoA acyltransferase: M3M28_07065, M3M28_03875.
cis-2-Methyl-5-isopropylhexa-2,5-dienoyl-CoA => 3-Hydroxy-2,6-dimethyl-5-methylene-heptanoyl-CoA. cis-2-Methyl-5-isopropylhexa-2,5-dienoyl-CoA + H2O <=> 3-Hydroxy-2,6-dimethyl-5-methylene-heptanoyl-CoA (R06411, EC 4.2.1.17). Catalysed by enoyl-CoA hydratase: M3M28_03890.
trans-2-Methyl-5-isopropylhexa-2,5-dienoyl-CoA => 3-Hydroxy-2,6-dimethyl-5-methylene-heptanoyl-CoA. trans-2-Methyl-5-isopropylhexa-2,5-dienoyl-CoA + H2O <=> 3-Hydroxy-2,6-dimethyl-5-methylene-heptanoyl-CoA (R06412, EC 4.2.1.17). Catalysed by enoyl-CoA hydratase: M3M28_03890.
Links (R)-(+)-Citronellal and Citronellate. (R)-(+)-Citronellal + NAD+ + H2O <=> Citronellate + NADH + H+ (R08087, EC 1.2.1.-). Catalysed by citronellol/citronellal dehydrogenase: M3M28_12510.
Links (S)-(-)-Citronellal and Citronellate. (S)-(-)-Citronellal + NAD+ + H2O <=> Citronellate + NADH + H+ (R08096, EC 1.2.1.-). Catalysed by citronellol/citronellal dehydrogenase: M3M28_12510.
Links beta-Citronellol and (R)-(+)-Citronellal. beta-Citronellol + NAD+ <=> (R)-(+)-Citronellal + NADH + H+ (R10125, EC 1.1.1.-). Catalysed by citronellol/citronellal dehydrogenase: M3M28_12510.
Links (-)-Citronellol and (S)-(-)-Citronellal. (-)-Citronellol + NAD+ <=> (S)-(-)-Citronellal + NADH + H+ (R10126, EC 1.1.1.-). Catalysed by citronellol/citronellal dehydrogenase: M3M28_12510.
